EMBL GEMs Cnuibacter physcomitrellae XA T: genome-scale metabolic model of Cnuibacter physcomitrellae XA T
Built automatically with CarveMe from the RefSeq genome (Machado et al. 2018, PMID 30192979).

The model has 1493 reactions, 1065 metabolites and 827 genes. Metabolites by compartment: cytosol 787, periplasm 142, extracellular space 136.
The model file names no subsystems; reactions are grouped by the subsystem or pathway that their identifiers have in BiGG, VMH, KEGG or MetaCyc, so a group may be only a fragment of its pathway.

Subsystems (reactions, genes):
- Exchange and demand reactions: 134, 0
- Cofactor and Prosthetic Group Biosynthesis: 120, 105
- Cell Envelope Biosynthesis: 112, 48
- Transport, Inner Membrane: 105, 73
- Glycerophospholipid metabolism: 104, 16
- Alternate Carbon Metabolism: 98, 97
- Nucleotide Salvage Pathway: 91, 63
- Transport: 85, 77
- Membrane Lipid Metabolism: 50, 16
- Transport, Outer Membrane Porin: 44, 1
- Arginine and proline metabolism: 31, 32
- Transport, extracellular: 30, 27
- Inorganic Ion Transport and Metabolism: 24, 12
- Glycolysis / Gluconeogenesis: 22, 34
- Purine and Pyrimidine Biosynthesis: 21, 23
- Tyrosine, Tryptophan, and Phenylalanine Metabolism: 21, 23
- Valine, leucine, and isoleucine metabolism: 18, 16
- Reactions with no subsystem: 17, 9
- Methionine Metabolism: 15, 14
- Citric Acid Cycle: 14, 20
- Oxidative Phosphorylation: 14, 24
- Pyruvate metabolism: 13, 16
- Threonine and Lysine Metabolism: 13, 20
- Folate Metabolism: 13, 11
- Carbohydrates and related molecules: 12, 7
- Glycine and Serine Metabolism: 11, 13
- Pentose phosphate pathway: 11, 17
- Histidine metabolism: 10, 11
- Cysteine Metabolism: 9, 10
- 4 hydroxyphenylacetate catabolism: 8, 10
- Aromatic Compounds Degradation, B Ketoadipate pathway: 8, 9
- Alanine and Aspartate Metabolism: 8, 11
- Amino acids and related molecules: 7, 5
- Transport, Outer Membrane: 6, 1
- Lysine metabolism: 6, 6
- Anaplerotic Reactions: 6, 7
- Sulfur metabolism: 5, 3
- Polyprenyl Metabolism: 5, 2
- Central Metabolism: 5, 5
- Glutamate metabolism: 5, 5
- Butanoate metabolism: 4, 3
- Murein Recycling: 4, 3
- Nitrogen metabolism: 4, 5
- Methylglyoxal Metabolism: 4, 9
- Glycine, serine and threonine metabolism: 4, 2
- Xylan Metabolism: 4, 2
- Lipopolysaccharide Biosynthesis / Recycling: 4, 0
- Glycolysis: 3, 2
- Fatty Acid Degradation: 3, 4
- Nucleotide Metabolism: 3, 3
- TCA cycle: 3, 7
- Amino Acid Metabolism: 3, 3
- Glycerolipid metabolism: 3, 6
- Redox Metabolism: 3, 4
- Purine metabolism: 3, 2
- Starch and sucrose metabolism: 3, 5
- Membrane bioenergetics: 3, 4
- Pyrimidine metabolism: 3, 2
- Fatty acid activation: 3, 2
- Fatty Acid Metabolism: 3, 1
- Fructose and mannose metabolism: 3, 5
- Phosphate and sulfur: 3, 1
- Galactose metabolism: 3, 1
- Glyoxylate Metabolism: 3, 3
- Glycine, serine, alanine, and threonine metabolism: 3, 3
- Murein Biosynthesis: 3, 5
- 1 2 Propanediol Catabolism: 2, 0
- Aromatic Acid Breakdown: 2, 3
- Propanoate metabolism: 2, 3
- Aromatic Compounds Degradation, Toluene Pathway: 2, 2
- Secondary transporters: 2, 0
- Folate biosynthesis: 2, 2
- Riboflavin metabolism: 2, 2
- Glucan Metabolism: 2, 2
- Glyoxylate and dicarboxylate metabolism: 2, 4
- Tyrosine metabolism: 2, 3
- Energy Metabolism: 2, 1
- Vitamins and Cofactor Biosynthesis: 2, 2
- Sugar Metabolism: 2, 2
- NAD Metabolism: 2, 1
- Biomass and maintenance functions: 2, 3
- Gluconeogenesis: 2, 4
- Respiration: 2, 2
- Cofactor Metabolism: 2, 2
- Glycogen and sucrose metabolism: 2, 1
- Benzoate degradation: 1, 2
- Urea cycle and metabolism of amino groups: 1, 1
- Aminosugars metabolism: 1, 1
- Carbohydrate Metabolism: 1, 1
- Nucleotides: 1, 1
- IMP Biosynthesis: 1, 2
- Ubiquinone Biosynthesis: 1, 1
- Starch metabolism: 1, 1
- beta-Alanine metabolism: 1, 0
- Alternate Carbon and Nitrogen source, Amines and Polyamines Metabolism: 1, 1
- Aromatic Compound degradation: 1, 1
- Other Amino Acid Metabolism: 1, 3
- Other function: 1, 1
- UTP/CTP de novo Synthesis: 1, 1
- Valine, leucine and isoleucine degradation: 1, 0
- Putative Transporters: 1, 0
- One carbon pool by folate: 1, 1
- Glycogen Metabolism: 1, 1
- Calvin cycle/Pentose phosphate pathway: 1, 0
- Glutathione metabolism: 1, 1
- Citrate cycle (TCA cycle): 1, 1
- ICIT transport: 1, 1
- Channel-type facilitator: 1, 4
- Laminarine Metabolism: 1, 2
- Photosynthesis: 1, 1
- Inositol phosphate metabolism: 1, 1
- Inositol Metabolism: 1, 1
- Nicotinate and nicotinamide metabolism: 1, 1
- Other: 1, 0
- Photorespiration/Glyoxylate Degredation: 1, 1
- CoA Biosynthesis: 1, 1
- Vitamin B6 metabolism: 1, 1
- Pyridoxine Metabolism: 1, 1
- Alanine, aspartate and glutamate metabolism: 1, 1
- Oxidoreduction of electron transfer metabolites: 1, 1
- Lipopolysaccharide biosynthesis: 1, 1
- Cofactor and Prosthetic Group Metabolism: 1, 4
- Thiamine metabolism: 1, 0
- Tryptophan metabolism: 1, 3

Biomass reaction Biomass reaction: 0.000215957 10-Formyltetrahydrofolate + 0.497466 L-Alanine + 0.000215957 S-Adenosyl-L-methionine + 0.286451 L-Arginine + 0.233442 L-Asparagine + 0.233442 L-Aspartate + 52.4155 ATP + 0.00504062 Calcium + 0.00504062 Chloride + 0.000557809 Coenzyme A + 9.68419e-05 Co2+ + 0.129292 CTP + 0.000686609 Cu2+ + 0.0886878 L-Cysteine + 0.0253397 DATP + 0.0261638 DCTP + 0.0261638 DGTP + 0.0253397 DTTP + 0.000215957 Flavin adenine dinucleotide oxidized + 0.00650293 Fe2+ + 0.00756142 Fe3+ + 0.254849 L-Glutamine + 0.254849 L-Glutamate + 0.59329 Glycine + 0.208303 GTP + 47.0666 H2O + 0.0917461 L-Histidine + 0.281354 L-Isoleucine + 0.189029 Potassium + 0.436303 L-Leucine + 0.332324 L-Lysine + 0.148832 L-Methionine + 0.00840103 Magnesium + 0.000215957 5,10-Methylenetetrahydrofolate + 0.000669178 Mn2+ + 9.68419e-05 Menaquinol 8 + 0.00177318 Nicotinamide adenine dinucleotide + 0.000432883 Nicotinamide adenine dinucleotide phosphate + 0.179414 L-Phenylalanine + 0.214074 L-Proline + 0.000215957 Pyridoxal 5'-phosphate + 0.000215957 Riboflavin + 0.208977 L-Serine + 0.004201 Sulfate + 0.000215957 5,6,7,8-Tetrahydrofolate + 0.000215957 Thiamine diphosphate + 0.245675 L-Threonine + 0.0550478 L-Tryptophan + 0.133541 L-Tyrosine + 0.0968419 Undecaprenyl-diphospho-N-acetylmuramoyl-(N-acetylglucosamine)-L-ala-D-glu-meso-2,6-diaminopimeloyl-D-ala-D-ala + 0.139553 UTP + 0.409798 L-Valine + 0.000330231 Zinc => 52.2462 ADP + 52.2462 H+ + 52.242 Phosphate + 0.749462 Diphosphate